# Chloroalkane and chloroalkene degradation - Meiothermus taiwanensis
KEGG pathway mtai00625
Organism: Meiothermus taiwanensis (Prokaryotes > Bacteria > Deinococcota > Meiothermus)
The steps and any description are KEGG's general ones. This genome's genes are matched to them by orthology.
Class: Metabolism > Xenobiotics biodegradation and metabolism

Reactions:
Chloroacetaldehyde => Chloroacetic acid. Chloroacetaldehyde + NAD+ + H2O <=> Chloroacetic acid + NADH + H+ (R05286, EC 1.2.1.3). Catalysed by aldehyde dehydrogenase (NAD+): Mtai_v1c21630.
trans-3-Chloroallyl aldehyde => trans-3-Chloroacrylic acid. trans-3-Chloroallyl aldehyde + H2O <=> trans-3-Chloroacrylic acid + 2 H+ (R05237, EC 1.2.1.3). Catalysed by aldehyde dehydrogenase (NAD+): Mtai_v1c21630.
cis-3-Chloroallyl aldehyde => cis-3-Chloroacrylic acid. cis-3-Chloroallyl aldehyde + H2O <=> cis-3-Chloroacrylic acid + 2 H+ (R05238, EC 1.2.1.3). Catalysed by aldehyde dehydrogenase (NAD+): Mtai_v1c21630.
